# Protein biosynthesis > organelle machinery > plastidial ribosome > large ribosomal subunit proteome > component psRPL21

Organism: Allium sativum
Source: MapMan bin assignment (PLAZA 5.0)

Genes assigned to this bin (1):
- Asa3G02702

Identifier: 17.7.2.1.19
Parent bin: Protein biosynthesis > organelle machinery > plastidial ribosome > large ribosomal subunit proteome
